Glyoxylate cycle in Pseudoroseomonas cervicalis ATCC 49957

Class: Carbohydrate metabolism. Proteins placed by automatic annotation (unreviewed entries).

Sub-pathway: (S)-malate from isocitrate
Step 2 of 2: malate synthase (EC 2.3.3.9). Genes: glcB (HMPREF0731_4143, D5RST1)
  glyoxylate + acetyl-CoA + H2O = (S)-malate + CoA + H(+) [RHEA:18181]
